L-isoleucine biosynthesis in Pyrobaculum aerophilum str. IM2

Class: Amino-acid biosynthesis. Proteins placed by automatic annotation (unreviewed entries).

Sub-pathway: L-isoleucine from 2-oxobutanoate
Step 1 of 4: acetolactate synthase (EC 2.2.1.6). Genes: PAE3300 (Q8ZTD9)
  2 pyruvate + H(+) = (2S)-2-acetolactate + CO2 [RHEA:25249]
Step 4 of 4: branched-chain-amino-acid transaminase (EC 2.6.1.42). Genes: ilvE (PAE3297, Q8ZTE2)
  L-isoleucine + 2-oxoglutarate = (S)-3-methyl-2-oxopentanoate + L-glutamate [RHEA:24801]
  L-leucine + 2-oxoglutarate = 4-methyl-2-oxopentanoate + L-glutamate [RHEA:18321]
  L-valine + 2-oxoglutarate = 3-methyl-2-oxobutanoate + L-glutamate [RHEA:24813]

Not placed at a step:
Other members. Genes: PAE2316 (Q8ZVF0), PAE1330 (Q8ZXD7)
